MapMan bin: External stimuli response > pathogen > effector-triggered immunity (ETI) network > EDS1-PAD4/SAG101 signalling heterodimers > component PAD4
Species: Aquilegia oxysepala
Database: MapMan bin assignment (PLAZA 5.0)
Identifier: 26.9.2.4.2
Parent bin: External stimuli response > pathogen > effector-triggered immunity (ETI) network > EDS1-PAD4/SAG101 signalling heterodimers

Genes assigned to this bin (1):
- Aqoxy6G00324
